A KEGG organism pathway
Organism: Acinetobacter johnsonii (Prokaryotes > Bacteria > other Gammaproteobacteria > Acinetobacter)
The steps and any description are KEGG's general ones. This genome's genes are matched to them by orthology.

## Reactions
  Geraniol => Geranial. Geraniol + NADP+ <=> Geranial + NADPH + H+ (R03581, EC 1.1.1.183). Catalysed by alcohol/geraniol dehydrogenase (NADP+): RZ95_00280.
  3-Hydroxy-3-(4-methylpent-3-en-1-yl)glutaryl-CoA => 7-Methyl-3-oxo-6-octenoyl-CoA. 3-Hydroxy-3-(4-methylpent-3-en-1-yl)glutaryl-CoA <=> 7-Methyl-3-oxo-6-octenoyl-CoA + Acetate (R08090, EC 4.1.3.4). Catalysed by hydroxymethylglutaryl-CoA lyase: RZ95_05485.
  7-Methyl-3-oxo-6-octenoyl-CoA => 5-Methylhex-4-enoyl-CoA. 7-Methyl-3-oxo-6-octenoyl-CoA + CoA <=> 5-Methylhex-4-enoyl-CoA + Acetyl-CoA (R08091, EC 2.3.1.16). Catalysed by acetyl-CoA acyltransferase: fadA (RZ95_15455).
  (2E)-5-Methylhexa-2,4-dienoyl-CoA => 3-Hydroxy-5-methylhex-4-enoyl-CoA. (2E)-5-Methylhexa-2,4-dienoyl-CoA + H2O <=> 3-Hydroxy-5-methylhex-4-enoyl-CoA (R08093, EC 4.2.1.17). Catalysed by 3-hydroxyacyl-CoA dehydrogenase / enoyl-CoA hydratase / 3-hydroxybutyryl-CoA epimerase: RZ95_03230; 3-hydroxyacyl-CoA dehydrogenase / enoyl-CoA hydratase / 3-hydroxybutyryl-CoA epimerase / enoyl-CoA isomerase: fadB (RZ95_15450).
  3-Hydroxy-5-methylhex-4-enoyl-CoA => 5-Methyl-3-oxo-4-hexenoyl-CoA. 3-Hydroxy-5-methylhex-4-enoyl-CoA + NAD+ <=> 5-Methyl-3-oxo-4-hexenoyl-CoA + NADH + H+ (R08094, EC 1.1.1.35). Catalysed by 3-hydroxyacyl-CoA dehydrogenase / enoyl-CoA hydratase / 3-hydroxybutyryl-CoA epimerase: RZ95_03230; 3-hydroxyacyl-CoA dehydrogenase / enoyl-CoA hydratase / 3-hydroxybutyryl-CoA epimerase / enoyl-CoA isomerase: fadB.
  5-Methyl-3-oxo-4-hexenoyl-CoA => 3-Methylcrotonyl-CoA. 5-Methyl-3-oxo-4-hexenoyl-CoA + CoA <=> 3-Methylcrotonyl-CoA + Acetyl-CoA (R08095, EC 2.3.1.16). Catalysed by acetyl-CoA acyltransferase: fadA.
  cis-2-Methyl-5-isopropylhexa-2,5-dienoyl-CoA => 3-Hydroxy-2,6-dimethyl-5-methylene-heptanoyl-CoA. cis-2-Methyl-5-isopropylhexa-2,5-dienoyl-CoA + H2O <=> 3-Hydroxy-2,6-dimethyl-5-methylene-heptanoyl-CoA (R06411, EC 4.2.1.17). Catalysed by 3-hydroxyacyl-CoA dehydrogenase / enoyl-CoA hydratase / 3-hydroxybutyryl-CoA epimerase: RZ95_03230; 3-hydroxyacyl-CoA dehydrogenase / enoyl-CoA hydratase / 3-hydroxybutyryl-CoA epimerase / enoyl-CoA isomerase: fadB.
  trans-2-Methyl-5-isopropylhexa-2,5-dienoyl-CoA => 3-Hydroxy-2,6-dimethyl-5-methylene-heptanoyl-CoA. trans-2-Methyl-5-isopropylhexa-2,5-dienoyl-CoA + H2O <=> 3-Hydroxy-2,6-dimethyl-5-methylene-heptanoyl-CoA (R06412, EC 4.2.1.17). Catalysed by 3-hydroxyacyl-CoA dehydrogenase / enoyl-CoA hydratase / 3-hydroxybutyryl-CoA epimerase: RZ95_03230; 3-hydroxyacyl-CoA dehydrogenase / enoyl-CoA hydratase / 3-hydroxybutyryl-CoA epimerase / enoyl-CoA isomerase: fadB.
  Nerol => cis-Citral. Nerol + NADP+ <=> cis-Citral + NADPH + H+ (R08083, EC 1.1.1.183). Catalysed by alcohol/geraniol dehydrogenase (NADP+): RZ95_00280.
  Citronellate => Citronellyl-CoA. Citronellate + CoA + ATP <=> Citronellyl-CoA + AMP + Diphosphate (R08088, EC 6.2.1.-). Catalysed by citronellyl-CoA synthetase: RZ95_14925.

This pathway is Pinene, camphor and geraniol degradation - Acinetobacter johnsonii.
KEGG pathway ajo00907
Class: Metabolism > Metabolism of terpenoids and polyketides
